# Cell cycle organisation > cell cycle control > cyclin-dependent regulation > cyclin activities > cyclin (CYCA)

Organism: Setaria viridis
Source: MapMan bin assignment (PLAZA 5.0)

Genes assigned to this bin (6):
- LOC117836245 (cyclin-A3-1)
- LOC117839743 (G2/mitotic-specific cyclin C13-1)
- LOC117847372 (cyclin-A2-1)
- LOC117848162 (cyclin-A3-2)
- LOC117850261 (cyclin-A1-4)
- LOC117851349 (cyclin-A2-1)

Identifier: 13.1.1.1.1
Parent bin: Cell cycle organisation > cell cycle control > cyclin-dependent regulation > cyclin activities
